D-glucarate degradation in Streptomyces spongiae

Class: Carbohydrate acid metabolism. Proteins placed by automatic annotation (unreviewed entries).

Sub-pathway: 2,5-dioxopentanoate from D-glucarate
Step 2 of 2: 5-dehydro-4-deoxyglucarate dehydratase (EC 4.2.1.41). Genes: FNH08_05530 (A0A5N8XBU5), FNH08_19410 (A0A5N8XJ26), FNH08_48470 (A0A5N8XZD3)
  5-dehydro-4-deoxy-D-glucarate + H(+) = 2,5-dioxopentanoate + CO2 + H2O [RHEA:24608]
